# BMPR1B
Organism: Macaca mulatta

Ligands in cell-cell communication lists:
1. BMP10: listed by ConnectomeDB2025; inferred from the human pair; PMID 16049014
2. BMP15: listed by ConnectomeDB2025; inferred from the human pair; PMID 12419820, 22294741
3. BMP2: listed by ConnectomeDB2025; inferred from the human pair; PMID 10712517, 19735544, 19956691, 21702718, 7811286, 9748228, 9872992
4. BMP4: listed by ConnectomeDB2025; inferred from the human pair; PMID 11282024, 7811286, 8006002
5. BMP6: listed by ConnectomeDB2025; inferred from the human pair; PMID 10504300
6. BMP7: listed by ConnectomeDB2025; inferred from the human pair; PMID 19735544, 8006002, 8605097
7. GDF5: listed by ConnectomeDB2025; inferred from the human pair; PMID 11282024, 15569154, 19735544, 19956691, 8702914
8. GDF6: listed by ConnectomeDB2025; inferred from the human pair; PMID 16049014, 21702718, 9525338
9. GDF7: listed by ConnectomeDB2025; inferred from the human pair; PMID 16049014, 21702718